Organism: Tenacibaculum adriaticum. Proteins placed by automatic annotation (unreviewed entries).

Sub-pathway: S-adenosyl-L-methionine from L-methionine
Step 1 of 1: methionine adenosyltransferase (EC 2.5.1.6). Genes: metK (C7447_10162, A0A5S5DWM9)
  L-methionine + ATP + H2O = S-adenosyl-L-methionine + phosphate + diphosphate [RHEA:21080]

Pathway: S-adenosyl-L-methionine biosynthesis (amino-acid biosynthesis) in Tenacibaculum adriaticum.
